L-arginine degradation via AST pathway in Allosphingosinicella deserti

Class: Amino-acid degradation. Proteins placed by automatic annotation (unreviewed entries).

Sub-pathway: L-glutamate and succinate from L-arginine
Step 2 of 5: N-succinylarginine dihydrolase (EC 3.5.3.23). Genes: astB (C7I55_12100, A0A2P7QN24)
  N(2)-succinyl-L-arginine + 2 H2O + 2 H(+) = N(2)-succinyl-L-ornithine + 2 NH4(+) + CO2 [RHEA:19533]
